A KEGG organism pathway
Organism: Staphylococcus piscifermentans (Prokaryotes > Bacteria > Bacilli > Staphylococcus)
Genes are placed on KEGG's reference pathway by orthology. The organism may not use every step.
Only part of this genome's gene assignments is listed here.

Reaction sequence 1
(1) GTP => 2,5-Diamino-6-(5-phospho-D-ribosylamino)pyrimidin-4(3H)-one. GTP + 4 H2O <=> Formate + 2,5-Diamino-6-(5-phospho-D-ribosylamino)pyrimidin-4(3H)-one + 2 Orthophosphate (R00425, EC 3.5.4.25). Catalysed by 3,4-dihydroxy 2-butanone 4-phosphate synthase / GTP cyclohydrolase II: ribA (SAMEA4384060_1193).
(2) 2,5-Diamino-6-(5-phospho-D-ribosylamino)pyrimidin-4(3H)-one => 5-Amino-6-(5'-phosphoribosylamino)uracil. 2,5-Diamino-6-(5-phospho-D-ribosylamino)pyrimidin-4(3H)-one + H2O <=> 5-Amino-6-(5'-phosphoribosylamino)uracil + Ammonia (R03459, EC 3.5.4.26). Catalysed by diaminohydroxyphosphoribosylaminopyrimidine deaminase / 5-amino-6-(5-phosphoribosylamino)uracil reductase: ribD_1 (SAMEA4384060_1191).
(3) 5-Amino-6-(5'-phosphoribosylamino)uracil => 5-Amino-6-(5'-phospho-D-ribitylamino)uracil. 5-Amino-6-(5'-phospho-D-ribitylamino)uracil + NADP+ <=> 5-Amino-6-(5'-phosphoribosylamino)uracil + NADPH + H+ (R03458, EC 1.1.1.193). Catalysed by diaminohydroxyphosphoribosylaminopyrimidine deaminase / 5-amino-6-(5-phosphoribosylamino)uracil reductase: ribD_1.
(4) 5-Amino-6-(5'-phospho-D-ribitylamino)uracil => 5-Amino-6-(1-D-ribitylamino)uracil. 5-Amino-6-(5'-phospho-D-ribitylamino)uracil + H2O <=> 5-Amino-6-(1-D-ribitylamino)uracil + Orthophosphate (R07280, EC 3.1.3.104). Catalysed by 5-amino-6-(5-phospho-D-ribitylamino)uracil phosphatase: yhaX (SAMEA4384060_1989).
(5) New starting compound: D-Ribulose 5-phosphate => L-3,4-Dihydroxybutan-2-one 4-phosphate. D-Ribulose 5-phosphate <=> L-3,4-Dihydroxybutan-2-one 4-phosphate + Formate (R07281, EC 4.1.99.12). Catalysed by 3,4-dihydroxy 2-butanone 4-phosphate synthase / GTP cyclohydrolase II: ribA.
(6) 5-Amino-6-(1-D-ribitylamino)uracil + L-3,4-Dihydroxybutan-2-one 4-phosphate => 6,7-Dimethyl-8-(D-ribityl)lumazine. 5-Amino-6-(1-D-ribitylamino)uracil + L-3,4-Dihydroxybutan-2-one 4-phosphate <=> 6,7-Dimethyl-8-(D-ribityl)lumazine + 2 H2O + Orthophosphate (R04457, EC 2.5.1.78). Catalysed by 6,7-dimethyl-8-ribityllumazine synthase: ribH (SAMEA4384060_1194).
(7) 6,7-Dimethyl-8-(D-ribityl)lumazine => Riboflavin. 2 6,7-Dimethyl-8-(D-ribityl)lumazine <=> Riboflavin + 5-Amino-6-(1-D-ribitylamino)uracil (R00066, EC 2.5.1.9). Catalysed by riboflavin synthase: ribB (SAMEA4384060_1192).
(8) Riboflavin => FMN. ATP + Riboflavin <=> ADP + FMN (R00549, EC 2.7.1.26). Catalysed by riboflavin kinase / FMN adenylyltransferase: ribC (SAMEA4384060_1663).
(9) FMN => FAD. ATP + FMN <=> Diphosphate + FAD (R00161, EC 2.7.7.2). Catalysed by riboflavin kinase / FMN adenylyltransferase: ribC.

Further reactions
Dimethylallyl diphosphate => Dimethylallyl phosphate. Dimethylallyl diphosphate + H2O <=> Dimethylallyl phosphate + Orthophosphate (R12896, EC 3.6.1.-). Catalysed by ADP-ribose diphosphatase: nudF (SAMEA4384060_1443).
Prenol => Dimethylallyl phosphate. Prenol + ATP <=> Dimethylallyl phosphate + ADP (R12897, EC 2.7.1.-). Catalysed by hydroxyethylthiazole kinase: thiM (SAMEA4384060_0948).

This pathway is Riboflavin metabolism - Staphylococcus piscifermentans.
KEGG pathway spic00740
Class: Metabolism > Metabolism of cofactors and vitamins

Modules complete in this genome
Riboflavin biosynthesis, plants and bacteria, GTP => riboflavin/FMN/FAD (M00125)
